Protein biosynthesis > ribosome biogenesis > small ribosomal subunit (SSU) > SSU proteome > component eS10
Marchantia polymorpha, MapMan bin assignment (MapMan store resource 538)

Identifier: 17.1.3.1.13
Parent bin: Protein biosynthesis > ribosome biogenesis > small ribosomal subunit (SSU) > SSU proteome

Genes assigned to this bin (1):
- mapoly0028s0093
